Carbapenem biosynthesis - Vibrio chagasii YSX05
KEGG pathway vcg00332
Organism: Vibrio chagasii YSX05
Genes are placed on KEGG's reference pathway by orthology. The organism may not use every step.
Only part of this genome's gene assignments is listed here.
Class: Metabolism > Biosynthesis of other secondary metabolites

Reactions
* L-Glutamate => L-Glutamyl 5-phosphate. ATP + L-Glutamate <=> ADP + L-Glutamyl 5-phosphate (R00239, EC 2.7.2.11). Catalysed by glutamate 5-kinase: proB (L0991_01175).
